# Protein biosynthesis > ribosome biogenesis > large ribosomal subunit (LSU) > LSU processome > pre-60S ribosomal subunit nuclear assembly > assembly factor (NLE)

Organism: Arabidopsis thaliana
Source: MapMan bin assignment (MapMan store resource 532)

Genes assigned to this bin (1):
- AT5G52820 (WD-40 repeat family protein / notchless protein)

Identifier: 17.1.2.2.1.12
Parent bin: Protein biosynthesis > ribosome biogenesis > large ribosomal subunit (LSU) > LSU processome > pre-60S ribosomal subunit nuclear assembly
